FMN biosynthesis in Rodentibacter myodis

Class: Cofactor biosynthesis. Proteins placed by automatic annotation (unreviewed entries).

Sub-pathway: FMN from riboflavin (ATP route)
Step 1 of 1: riboflavin kinase (EC 2.7.1.26); FAD synthase (EC 2.7.7.2). Genes: BKL49_09630 (A0A1V3JLN6)
  riboflavin + ATP = FMN + ADP + H(+) [RHEA:14357]
  FMN + ATP + H(+) = FAD + diphosphate [RHEA:17237]
